CTP biosynthesis via de novo pathway in Sphingorhabdus profundilacus

Class: Pyrimidine metabolism. Proteins placed by automatic annotation (unreviewed entries).

Sub-pathway: UDP from UMP (UMPK route)
Step 1 of 1: UMP kinase (EC 2.7.4.22). Genes: pyrH (EUU23_04810, A0A6I4M3W5)
  UMP + ATP = UDP + ADP [RHEA:24400]

Sub-pathway: CTP from UDP
Step 2 of 2: CTP synthase (glutamine hydrolyzing) (EC 6.3.4.2). Genes: pyrG (EUU23_04675, A0A6I4LVW2)
  UTP + L-glutamine + ATP + H2O = CTP + L-glutamate + ADP + phosphate + 2 H(+) [RHEA:26426]
  L-glutamine + H2O = L-glutamate + NH4(+) [RHEA:15889]
  UTP + NH4(+) + ATP = CTP + ADP + phosphate + 2 H(+) [RHEA:16597]
